Cationic antimicrobial peptide (CAMP) resistance - Nautilia profundicola
KEGG pathway nam01503
Organism: Nautilia profundicola (Prokaryotes > Bacteria > Campylobacterota > Nautilia)
Derived from the reference map by orthology, which does not show that the pathway is active here.
Class: Human Diseases > Drug resistance: antimicrobial

## Interactions and regulation (reference wiring, genes placed by orthology)
- lpxA activates KDO2-lipid A.

## Genes
- NAMH_0247: sulfatase domain protein [K03760; EC 2.7.8.43]
- NAMH_0509: N-acetylmuramoyl-L-alanine amidase [K01448; EC 3.5.1.28]
- NAMH_0044: serine protease [K04771; EC 3.4.21.107]
- NAMH_1648: outer membrane efflux protein [K12340]
- lpxA (NAMH_0038): acyl-[acyl-carrier-protein]--UDP-N-acetylglucosamine O-acyltransferase [K00677; EC 2.3.1.129]
